Hydrogen sulfide biosynthesis in Alicyclobacillus hesperidum

Class: Sulfur metabolism. Proteins placed by automatic annotation (unreviewed entries).

Sub-pathway: sulfite from sulfate
Step 1 of 3: sulfate adenylyltransferase (EC 2.7.7.4). Genes: sat (SAMN04489725_103213, A0A1H2S0G5)
  sulfate + ATP + H(+) = adenosine 5'-phosphosulfate + diphosphate [RHEA:18133]
Step 2 of 3: adenylyl-sulfate kinase (EC 2.7.1.25). Genes: cysC (SAMN04489725_1294, A0A1H2Y6Q4)
  adenosine 5'-phosphosulfate + ATP = 3'-phosphoadenylyl sulfate + ADP + H(+) [RHEA:24152]
